# D-Amino acid metabolism - Gluconobacter japonicus
KEGG pathway gjo00470
Organism: Gluconobacter japonicus (Prokaryotes > Bacteria > Alphaproteobacteria > Gluconobacter)
The steps and any description are KEGG's general ones. This genome's genes are matched to them by orthology.
Only part of this genome's gene assignments is listed here.
Class: Metabolism > Metabolism of other amino acids

Reactions
- D-Glutamine => D-Glutamate. D-Glutamine + H2O <=> D-Glutamate + Ammonia (R01579, EC 3.5.1.2). Catalysed by phosphoribosylformylglycinamidine synthase subunit PurQ / glutaminase: purQ (ACQW08_04975).
- LL-2,6-Diaminoheptanedioate <=> meso-2,6-Diaminoheptanedioate (R02735, EC 5.1.1.7). Catalysed by diaminopimelate epimerase: dapF (ACQW08_00850).
